Organism: Sphingomonas panacisoli. Proteins placed by automatic annotation (unreviewed entries).

Member: dTDP-4-dehydrorhamnose 3,5-epimerase (EC 5.1.3.13). Genes: rfbC (FPZ24_05105, A0A5B8LH47)
  dTDP-4-dehydro-6-deoxy-alpha-D-glucose = dTDP-4-dehydro-beta-L-rhamnose [RHEA:16969]
Member: dTDP-4-dehydrorhamnose reductase (EC 1.1.1.133). Genes: rfbD (FPZ24_05115, A0A5B8LGC7)
  dTDP-beta-L-rhamnose + NADP(+) = dTDP-4-dehydro-beta-L-rhamnose + NADPH + H(+) [RHEA:21796]

Pathway: dTDP-L-rhamnose biosynthesis (carbohydrate biosynthesis) in Sphingomonas panacisoli.
